Cysteine and methionine metabolism - Acipenser ruthenus (sterlet)
KEGG pathway arut00270
Organism: Acipenser ruthenus (sterlet) (Eukaryotes > Animals > Fishes > other Actinopterygii)
Derived from the reference map by orthology, which does not show that the pathway is active here.
Class: Metabolism > Amino acid metabolism

Cysteine and methionine are sulfur-containing amino acids. Cysteine is synthesized from serine through different pathways in different organism groups. In bacteria and plants, cysteine is converted from serine (via acetylserine) by transfer of hydrogen sulfide. In animals, methionine-derived homocysteine is used as sulfur source and its condensation product with serine (cystathionine) is converted to cysteine. Cysteine is metabolized to pyruvate in multiple routes. Methionine is an essential amino acid, which animals cannot synthesize. In bacteria and plants, methionine is synthesized from aspartate. S-Adenosylmethionine (SAM), synthesized from methionine and ATP, is a methyl group donor in many important transfer reactions including DNA methylation for regulation of gene expression. SAM may also be used to regenerate methionine in the methionine salvage pathway.

[Methionine salvage pathway (module M00034, complete in this genome)]
(1) L-Methionine => S-Adenosyl-L-methionine. Orthophosphate + Diphosphate + S-Adenosyl-L-methionine <=> ATP + L-Methionine + H2O (R00177, EC 2.5.1.6). Catalysed by S-adenosylmethionine synthetase: 117973105, 117397934, 117408803, 117418252, mat2b (117412727), 117966061, 117415190.
(2) S-Adenosyl-L-methionine => S-Adenosylmethioninamine. S-Adenosyl-L-methionine + H+ <=> S-Adenosylmethioninamine + CO2 (R00178, EC 4.1.1.50). Catalysed by S-adenosylmethionine decarboxylase: 117411292, 117402921.
(3) S-Adenosylmethioninamine => 5'-Methylthioadenosine. S-Adenosylmethioninamine + Putrescine <=> 5'-Methylthioadenosine + Spermidine (R01920, EC 2.5.1.16). Catalysed by spermidine synthase: 117963602, 117432127.
(4) 5'-Methylthioadenosine => 5-Methylthio-D-ribose. Reaction R01401. No gene is listed for this step.
(5) 5-Methylthio-D-ribose => S-Methyl-5-thio-D-ribose 1-phosphate. Reaction R04143. No gene is listed for this step.
* Alternative to steps 4-5: 5'-Methylthioadenosine => S-Methyl-5-thio-D-ribose 1-phosphate. 5'-Methylthioadenosine + Orthophosphate <=> Adenine + S-Methyl-5-thio-D-ribose 1-phosphate (R01402, EC 2.4.2.28). Catalysed by 5'-methylthioadenosine phosphorylase: 117970484, mtap (117409266), 117421213; purine-nucleoside/S-methyl-5'-thioadenosine phosphorylase / adenosine deaminase: lacc1 (117406194).
(6) S-Methyl-5-thio-D-ribose 1-phosphate <=> S-Methyl-5-thio-D-ribulose 1-phosphate (R04420, EC 5.3.1.23). Catalysed by methylthioribose-1-phosphate isomerase: 117970692, 117402026, 117964959.
(7) S-Methyl-5-thio-D-ribulose 1-phosphate => 2,3-Diketo-5-methylthiopentyl-1-phosphate. S-Methyl-5-thio-D-ribulose 1-phosphate <=> 2,3-Diketo-5-methylthiopentyl-1-phosphate + H2O (R07392, EC 4.2.1.109). Catalysed by methylthioribulose-1-phosphate dehydratase: apip (117434650).
(8) 2,3-Diketo-5-methylthiopentyl-1-phosphate => 2-Hydroxy-3-keto-5-methylthiopentenyl-1-phosphate. Reaction R07393. No gene is listed for this step.
(9) 2-Hydroxy-3-keto-5-methylthiopentenyl-1-phosphate => 1,2-Dihydroxy-5-(methylthio)pent-1-en-3-one. Reaction R07394. No gene is listed for this step.
* Alternative to steps 8-9: 2,3-Diketo-5-methylthiopentyl-1-phosphate => 1,2-Dihydroxy-5-(methylthio)pent-1-en-3-one. 2,3-Diketo-5-methylthiopentyl-1-phosphate + H2O <=> 1,2-Dihydroxy-5-(methylthio)pent-1-en-3-one + Orthophosphate (R07395, EC 3.1.3.77). Catalysed by enolase-phosphatase E1: 117973120, 117408691.
(10) 1,2-Dihydroxy-5-(methylthio)pent-1-en-3-one => 4-Methylthio-2-oxobutanoic acid. 1,2-Dihydroxy-5-(methylthio)pent-1-en-3-one + Oxygen <=> 4-Methylthio-2-oxobutanoic acid + Formate (R07364, EC 1.13.11.54). Catalysed by 1,2-dihydroxy-3-keto-5-methylthiopentene dioxygenase: adi1 (117411309).
(11) 4-Methylthio-2-oxobutanoic acid => L-Methionine. 4-Methylthio-2-oxobutanoic acid + L-Glutamate <=> L-Methionine + 2-Oxoglutarate (R07396, EC 2.6.1.5). Catalysed by tyrosine aminotransferase: tat (117425437), 117424131.

[Methionine degradation (module M00035, complete in this genome)]
(1) L-Methionine => S-Adenosyl-L-methionine. Reaction R00177 (117973105, 117397934, 117408803, 117418252, mat2b, 117966061, 117415190), as in step 1 of module M00034.
(2) S-Adenosyl-L-methionine => S-Adenosyl-L-homocysteine. S-Adenosyl-L-methionine + DNA cytosine <=> S-Adenosyl-L-homocysteine + 5-Methylcytosine in DNA (R04858, EC 2.1.1.37). Catalysed by DNA (cytosine-5)-methyltransferase 1: 117966883, 117402080; DNA (cytosine-5)-methyltransferase 3: 117402280, 117411349; DNA (cytosine-5)-methyltransferase 3B: 117405933, 117424752, 117425864, 117964531, 117420980, 117422312.
(3) S-Adenosyl-L-homocysteine => L-Homocysteine. S-Adenosyl-L-homocysteine + H2O <=> Adenosine + L-Homocysteine (R00192, EC 3.13.2.1). Catalysed by adenosylhomocysteinase: 117415487, 117423505, 117419799, 117431750, 117966033, 117433033.
(4) L-Serine + L-Homocysteine => L-Cystathionine. L-Serine + L-Homocysteine <=> L-Cystathionine + H2O (R01290, EC 4.2.1.22). Catalysed by cystathionine beta-synthase: cbsa (117406668).

[Further reactions]
* L-Cystathionine => L-Homocysteine. L-Cystathionine + H2O <=> L-Homocysteine + Ammonia + Pyruvate (R01286, EC 4.4.1.13). Catalysed by kynurenine---oxoglutarate transaminase / cysteine-S-conjugate beta-lyase / glutamine---phenylpyruvate transaminase: 117973912, 117402238, kyat1 (117422102).
* L-Homocysteine => L-Methionine. 5-Methyltetrahydrofolate + L-Homocysteine <=> Tetrahydrofolate + L-Methionine (R00946, EC 2.1.1.13). Catalysed by 5-methyltetrahydrofolate--homocysteine methyltransferase: mtr (117411455).
* L-Cystathionine <=> L-Cysteine. L-Cystathionine + H2O <=> L-Cysteine + Ammonia + 2-Oxobutanoate (R01001, EC 4.4.1.1). Catalysed by cystathionine gamma-lyase: 117400188.
* 4-Methylthio-2-oxobutanoic acid => L-Methionine. L-Methionine + H2O + Oxygen <=> 4-Methylthio-2-oxobutanoic acid + Ammonia + Hydrogen peroxide (R00648, EC 1.4.3.2). Catalysed by L-amino-acid oxidase: 117397368, 117422133, 117422222, 117397171.
* S-Adenosyl-L-methionine => S-Adenosyl-L-homocysteine. S-Adenosyl-L-methionine + Glycine <=> S-Adenosyl-L-homocysteine + Sarcosine (R00367, EC 2.1.1.20). Catalysed by glycine N-methyltransferase: 117411412, 117402945.
* S-Adenosylmethioninamine => 5'-Methylthioadenosine. S-Adenosylmethioninamine + Spermidine <=> 5'-Methylthioadenosine + Spermine (R02869, EC 2.5.1.22). Catalysed by spermine synthase: 117405458, 117407045.
* 1,2-Dihydroxy-5-(methylthio)pent-1-en-3-one => 3-(Methylthio)propanoate. 1,2-Dihydroxy-5-(methylthio)pent-1-en-3-one + Oxygen <=> 3-(Methylthio)propanoate + Formate + CO (R07363, EC 1.13.11.53). Catalysed by 1,2-dihydroxy-3-keto-5-methylthiopentene dioxygenase: adi1.
* L-Homocysteine => L-Methionine. Betaine + L-Homocysteine <=> N,N-Dimethylglycine + L-Methionine (R02821, EC 2.1.1.5). Catalysed by betaine-homocysteine S-methyltransferase: 117974146, 117403613.
* L-Homocysteine => L-Methionine. S-Methyl-L-methionine + L-Homocysteine <=> 2 L-Methionine (R11063, EC 2.1.1.10). Catalysed by homocysteine S-methyltransferase: zgc:172121 (117406702).
* 2-Oxobutanoate <=> (S)-2-Aminobutanoate. (S)-2-Aminobutanoate + 2-Oxoglutarate <=> 2-Oxobutanoate + L-Glutamate (R10991, EC 2.6.1.42). Catalysed by branched-chain amino acid aminotransferase: bcat1 (117419945), 117415146.
* (S)-2-Aminobutanoate => gamma-L-Glutamyl-L-2-aminobutyrate. ATP + L-Glutamate + (S)-2-Aminobutanoate <=> ADP + Orthophosphate + gamma-L-Glutamyl-L-2-aminobutyrate (R10993, EC 6.3.2.2). Catalysed by glutamate---cysteine ligase catalytic subunit: 117402252, 117411294, 117411295; glutamate---cysteine ligase regulatory subunit: 117416884, 117404251.
* gamma-L-Glutamyl-L-2-aminobutyrate => Ophthalmate. ATP + gamma-L-Glutamyl-L-2-aminobutyrate + Glycine <=> ADP + Orthophosphate + Ophthalmate (R10994, EC 6.3.2.3). Catalysed by glutathione synthase: 117962423, 117422786.
* 2-Oxobutanoate <=> (S)-2-Aminobutanoate. L-Alanine + 2-Oxobutanoate <=> Pyruvate + (S)-2-Aminobutanoate (R10992, EC 2.6.1.44). Catalysed by alanine-glyoxylate transaminase / (R)-3-amino-2-methylpropionate-pyruvate transaminase: agxt2 (117420681).
* L-Cysteine <=> Pyruvate. L-Cysteine + H2O <=> Hydrogen sulfide + Pyruvate + Ammonia (R00782, EC 4.4.1.1, 4.4.1.13). Catalysed by kynurenine---oxoglutarate transaminase / cysteine-S-conjugate beta-lyase / glutamine---phenylpyruvate transaminase: 117973912, 117402238, kyat1; cystathionine gamma-lyase: 117400188.
* L-Cysteine => 3-Sulfino-L-alanine. L-Cysteine + Oxygen <=> 3-Sulfino-L-alanine (R00893, EC 1.13.11.20). Catalysed by cysteine dioxygenase: 117420481, 117408683, 117401227, 117962768.
* 3-Sulfino-L-alanine => 3-Sulfinylpyruvate. 3-Sulfino-L-alanine + 2-Oxoglutarate <=> 3-Sulfinylpyruvate + L-Glutamate (R02619, EC 2.6.1.1). Catalysed by aspartate aminotransferase, cytoplasmic: 117968936, 117397717, got1 (117415887), 117417651; aspartate aminotransferase, mitochondrial: 117425021.
* Mercaptopyruvate => 3-Mercaptolactate. 3-Mercaptolactate + NAD+ <=> Mercaptopyruvate + NADH + H+ (R03104, EC 1.1.1.27). Catalysed by L-lactate dehydrogenase: 117435023, 117419441, 117432406, 117432469, 117414523, 117434898.
* L-Cysteine <=> Mercaptopyruvate. L-Cysteine + 2-Oxoglutarate <=> Mercaptopyruvate + Glutamate (R00896, EC 2.6.1.1). Catalysed by aspartate aminotransferase, cytoplasmic: 117968936, 117397717, got1, 117417651; aspartate aminotransferase, mitochondrial: 117425021.
* L-Cysteate <=> 3-Sulfopyruvate. L-Cysteate + 2-Oxoglutarate <=> 3-Sulfopyruvate + L-Glutamate (R02433, EC 2.6.1.1). Catalysed by aspartate aminotransferase, cytoplasmic: 117968936, 117397717, got1, 117417651; aspartate aminotransferase, mitochondrial: 117425021.
* L-Cystine => Thiocysteine. L-Cystine + H2O <=> Pyruvate + Ammonia + Thiocysteine (R02408, EC 4.4.1.1, 4.4.1.13). Catalysed by kynurenine---oxoglutarate transaminase / cysteine-S-conjugate beta-lyase / glutamine---phenylpyruvate transaminase: 117973912, 117402238, kyat1; cystathionine gamma-lyase: 117400188.
* L-Serine => Dehydroalanine. L-Serine <=> Dehydroalanine + H2O (R00590, EC 4.3.1.17). Catalysed by L-serine/L-threonine ammonia-lyase: 117428431, 117426937, sdsl (117426939), 117428433.
* O-Phospho-L-serine <=> 3-Phosphonooxypyruvate. O-Phospho-L-serine + 2-Oxoglutarate <=> 3-Phosphonooxypyruvate + L-Glutamate (R04173, EC 2.6.1.52). Catalysed by phosphoserine aminotransferase: psat1 (117420734).
* 3-Phosphonooxypyruvate <=> 3-Phospho-D-glycerate. 3-Phospho-D-glycerate + NAD+ <=> 3-Phosphonooxypyruvate + NADH + H+ (R01513, EC 1.1.1.95). Catalysed by D-3-phosphoglycerate dehydrogenase / 2-oxoglutarate reductase: 117426220, 117404859.
* (2R)-3-Sulfolactate <=> 3-Sulfopyruvate. (2R)-3-Sulfolactate + NAD+ <=> 3-Sulfopyruvate + NADH + H+ (R07136, EC 1.1.1.37). Catalysed by malate dehydrogenase: mdh1ab (117411155), 117402977; malate dehydrogenase: mdh2 (117430371).

[Compounds on the reference map, across all species]
S-Adenosyl-L-methionine; S-Adenosyl-L-homocysteine; Pyruvate; L-Alanine; L-Aspartate; Glutathione; Sulfate; L-Serine; L-Methionine; Sulfite; L-Cysteine; 2-Oxobutanoate; L-Homocysteine; 5'-Methylthioadenosine; 3-Phospho-D-glycerate; L-Homoserine; Hydrogen sulfide; Methanethiol; L-Aspartate 4-semialdehyde; L-Cystine; L-Cysteate; 3-Sulfino-L-alanine; D-Cysteine; Mercaptopyruvate; O-Acetyl-L-serine; O-Phospho-L-serine; O-Acetyl-L-homoserine; O-Succinyl-L-homoserine; S-Adenosylmethioninamine; 4-Methylthio-2-oxobutanoic acid; 1-Aminocyclopropane-1-carboxylate; L-Homocystine; Thiocysteine; Dehydroalanine; L-Cystathionine; (S)-2-Aminobutanoate; L-Methionine S-oxide; 4-Phospho-L-aspartate; 5-Methylthio-D-ribose; N-Formylmethionine; 3-Phosphonooxypyruvate; S-Inosyl-L-homocysteine; S-Ribosyl-L-homocysteine; S-Methyl-5-thio-D-ribose 1-phosphate; S-Methyl-5-thio-D-ribulose 1-phosphate; Nicotianamine; Aminoacyl-L-methionine; S-Glutathionyl-L-cysteine; 3-Sulfinylpyruvate; 3-Sulfopyruvate; 3-Mercaptolactate; S-Sulfo-L-cysteine; Ethylene; 3-(Methylthio)propanoate; Sulfur dioxide; 1-Deoxy-D-xylulose 5-phosphate; HSO3-; (S)-3-Sulfolactate; (2R)-3-Sulfolactate; 1,2-Dihydroxy-5-(methylthio)pent-1-en-3-one; 2,3-Diketo-5-methylthiopentyl-1-phosphate; 2-Hydroxy-3-keto-5-methylthiopentenyl-1-phosphate; N-Acyl-L-homoserine lactone; 5'-S-Methyl-5'-thioinosine; gamma-L-Glutamyl-L-2-aminobutyrate; Ophthalmate; S-Methyl-1-thio-D-xylulose 5-phosphate

[Modules complete in this genome]
* Methionine degradation (M00035)
* Methionine salvage pathway (M00034)
* Cysteine biosynthesis, homocysteine + serine => cysteine (M00338)

[Related pathways]
* Glycolysis / Gluconeogenesis; Alanine, aspartate and glutamate metabolism; Glycine, serine and threonine metabolism; Valine, leucine and isoleucine biosynthesis; Taurine and hypotaurine metabolism; Glutathione metabolism; Pyruvate metabolism; Propanoate metabolism; Pantothenate and CoA biosynthesis; Terpenoid backbone biosynthesis; Sulfur metabolism
